Propanoate metabolism in Achromobacter xylosoxidans ERR2221244
Subsystem of AGORA2 Achromobacter xylosoxidans ERR2221244, a genome-scale metabolic model of Achromobacter xylosoxidans ERR2221244, version 2.01. It holds 9 reactions and 30 genes.

1. Acetoacetyl Coenzyme A:Acetate Coa-Transferase, EC 6.2.1.16
   Acetoacetate + ATP + Coenzyme A -> Acetoacetyl-CoA + AMP + Diphosphate  (cytosol)
   Genes: unknown gene and (ERR2221244.contigs.RAST.CDS.4450 or ERR2221244.contigs.RAST.CDS.5730 or ERR2221244.contigs.RAST.CDS.740 or ERR2221244.contigs.RAST.CDS.3324 or ERR2221244.contigs.RAST.CDS.5017 or ERR2221244.contigs.RAST.CDS.625 or ERR2221244.contigs.RAST.CDS.5334 or ERR2221244.contigs.RAST.CDS.3405 or ERR2221244.contigs.RAST.CDS.2808 or ERR2221244.contigs.RAST.CDS.2651 or ERR2221244.contigs.RAST.CDS.6235 or ERR2221244.contigs.RAST.CDS.380 or ERR2221244.contigs.RAST.CDS.6142 or ERR2221244.contigs.RAST.CDS.5001 or ERR2221244.contigs.RAST.CDS.3234 or ERR2221244.contigs.RAST.CDS.2230 or ERR2221244.contigs.RAST.CDS.2313 or ERR2221244.contigs.RAST.CDS.4772 or ERR2221244.contigs.RAST.CDS.2384)

2. Acetate Coenzyme A Ligase (ADP-Forming), EC 6.2.1.13
   ATP + Coenzyme A + Propionate -> ADP + hydrogenphosphate + Propanoyl-CoA  (cytosol)
   Genes: (ERR2221244.contigs.RAST.CDS.3953 or ERR2221244.contigs.RAST.CDS.3983 or ERR2221244.contigs.RAST.CDS.5112) and ERR2221244.contigs.RAST.CDS.3949

3. 2-Methylcitrate Synthase, EC 2.3.3.5
   Water + Oxaloacetate + Propanoyl-CoA -> 2-methylcitrate(3-) + Coenzyme A + proton  (cytosol)
   Genes: ERR2221244.contigs.RAST.CDS.3992

4. 2-methylcitrate dehydratase, EC 4.2.1.79
   2-methylcitrate(3-) -> (Z)-but-2-ene-1,2,3-tricarboxylate + Water  (cytosol)
   Genes: ERR2221244.contigs.RAST.CDS.3991 or ERR2221244.contigs.RAST.CDS.3000

5. 2-methylisocitrate dehydratase, EC 4.2.1.99
   (Z)-but-2-ene-1,2,3-tricarboxylate + Water -> (2S,3R)-3-hydroxybutane-1,2,3-tricarboxylate  (cytosol)

6. methylisocitrate lyase, EC 4.1.3.30
   (2S,3R)-3-hydroxybutane-1,2,3-tricarboxylate <-> Pyruvate + Succinate  (cytosol)
   Genes: ERR2221244.contigs.RAST.CDS.3993

7. Phosphate acetyltransferase, EC 2.3.1.8
   hydrogenphosphate + Propanoyl-CoA -> Coenzyme A + Propanoyl phosphate  (cytosol)
   Genes: ERR2221244.contigs.RAST.CDS.650 or ERR2221244.contigs.RAST.CDS.4594

8. Propionate kinase, EC 2.7.2.1
   ADP + Propanoyl phosphate <-> ATP + Propionate  (cytosol)
   Genes: ERR2221244.contigs.RAST.CDS.649

9. Acetyl Coenzyme A Synthase (Propionate), EC 6.2.1.17
   ATP + Coenzyme A + Propionate -> AMP + Propanoyl-CoA + Diphosphate  (cytosol)
   Genes: ERR2221244.contigs.RAST.CDS.3949

Genes: ERR2221244.contigs.RAST.CDS.4450, ERR2221244.contigs.RAST.CDS.5730, ERR2221244.contigs.RAST.CDS.740, ERR2221244.contigs.RAST.CDS.3324, ERR2221244.contigs.RAST.CDS.5017, ERR2221244.contigs.RAST.CDS.625, ERR2221244.contigs.RAST.CDS.5334, ERR2221244.contigs.RAST.CDS.3405, ERR2221244.contigs.RAST.CDS.2808, ERR2221244.contigs.RAST.CDS.2651, ERR2221244.contigs.RAST.CDS.6235, ERR2221244.contigs.RAST.CDS.380, ERR2221244.contigs.RAST.CDS.6142, ERR2221244.contigs.RAST.CDS.5001, ERR2221244.contigs.RAST.CDS.3234, ERR2221244.contigs.RAST.CDS.2230, ERR2221244.contigs.RAST.CDS.2313, ERR2221244.contigs.RAST.CDS.4772, ERR2221244.contigs.RAST.CDS.2384, ERR2221244.contigs.RAST.CDS.3953, ERR2221244.contigs.RAST.CDS.3983, ERR2221244.contigs.RAST.CDS.5112, ERR2221244.contigs.RAST.CDS.3949, ERR2221244.contigs.RAST.CDS.3991, ERR2221244.contigs.RAST.CDS.3000, ERR2221244.contigs.RAST.CDS.3993, ERR2221244.contigs.RAST.CDS.3992, ERR2221244.contigs.RAST.CDS.649, ERR2221244.contigs.RAST.CDS.650, ERR2221244.contigs.RAST.CDS.4594